Os07g0540600
Organism: Oryza sativa Japonica Group

Receptors in cell-cell communication lists:
1. NRAMP3 (Metal transporter Nramp3): listed by PlantPhoneDB; from orthologs
2. Os12g0485600: listed by PlantPhoneDB; from orthologs
3. Q9FED7: listed by PlantPhoneDB; from orthologs